Vibrio_splendidus_S51_bc46_testmultiplegenomes (TheMEMOLab/SalmonMicrobialGenomeAtlas_SMGA): Glycolysis / Gluconeogenesis
Organism: Vibrio splendidus
21 reactions and 33 genes.
The model file names no subsystems; reactions are grouped by the subsystem or pathway that their identifiers have in BiGG, VMH, KEGG or MetaCyc, so a group may be only a fragment of its pathway.

- ATP + Oxaloacetate => ADP + CO2 + Phosphoenolpyruvate in the cytosol. ATP oxaloacetate carboxy lyase transphosphorylatingphosphoenolpyruvate forming (EC 4.1.1.49), encoded by Vibrio_splendidus_S51_bc46__testmultiplegenomes.RAST.CDS.93.
- H+ + ADP + Phosphoenolpyruvate => ATP + Pyruvate in the cytosol. ATP pyruvate 2 O phosphotransferase (EC 2.7.1.40), encoded by Vibrio_splendidus_S51_bc46__testmultiplegenomes.RAST.CDS.402 or Vibrio_splendidus_S51_bc46__testmultiplegenomes.RAST.CDS.403 or Vibrio_splendidus_S51_bc46__testmultiplegenomes.RAST.CDS.2147.
- H+ + Pyruvate + Thiamine diphosphate => CO2 + Hydroxy ethyl Thiamin diphosphate in the cytosol. pyruvate thiamin diphosphate acetaldehydetransferase decarboxylating (EC 1.2.4.1, 2.2.1.6, 4.1.1.1), encoded by ((Vibrio_splendidus_S51_bc46__testmultiplegenomes.RAST.CDS.397 or Vibrio_splendidus_S51_bc46__testmultiplegenomes.RAST.CDS.3144) and (Vibrio_splendidus_S51_bc46__testmultiplegenomes.RAST.CDS.398 or Vibrio_splendidus_S51_bc46__testmultiplegenomes.RAST.CDS.3145)) or Vibrio_splendidus_S51_bc46__testmultiplegenomes.RAST.CDS.2643.
- Hydroxy ethyl Thiamin diphosphate + Lipoamide => Thiamine diphosphate + S-Acetyldihydrolipoamide in the cytosol. R03270 (EC 1.2.4.1), encoded by Vibrio_splendidus_S51_bc46__testmultiplegenomes.RAST.CDS.2643.
- CoA + S-Acetyldihydrolipoamide => Acetyl-CoA + Dihydrolipoamide in the cytosol. acetyl CoA enzyme N6 dihydrolipoyllysine S acetyltransferase (EC 2.3.1.12), encoded by Vibrio_splendidus_S51_bc46__testmultiplegenomes.RAST.CDS.2642.
- NAD+ + L-Lactate <=> H+ + Pyruvate + NADH in the cytosol. S Lactate NAD plus oxidoreductase (EC 1.1.1.27), encoded by Vibrio_splendidus_S51_bc46__testmultiplegenomes.RAST.CDS.4351.
- D-Glycerate 2-phosphate <=> H2O + Phosphoenolpyruvate in the cytosol. 2 phospho D glycerate hydro lyase phosphoenolpyruvate forming (EC 4.2.1.11), encoded by Vibrio_splendidus_S51_bc46__testmultiplegenomes.RAST.CDS.2684.
- NAD+ + Ethanol <=> H+ + NADH + Acetaldehyde in the cytosol. ethanol NAD plus oxidoreductase (EC 1.1.1.1, 1.1.1.71), encoded by Vibrio_splendidus_S51_bc46__testmultiplegenomes.RAST.CDS.4119 or Vibrio_splendidus_S51_bc46__testmultiplegenomes.RAST.CDS.3717 or Vibrio_splendidus_S51_bc46__testmultiplegenomes.RAST.CDS.2221.
- H2O + NAD+ + Acetaldehyde => 2 H+ + NADH + Acetate in the cytosol. Acetaldehyde NAD plus oxidoreductase (EC 1.2.1.3, 1.2.1.5), encoded by Vibrio_splendidus_S51_bc46__testmultiplegenomes.RAST.CDS.4494 or Vibrio_splendidus_S51_bc46__testmultiplegenomes.RAST.CDS.4151 or Vibrio_splendidus_S51_bc46__testmultiplegenomes.RAST.CDS.4463 or Vibrio_splendidus_S51_bc46__testmultiplegenomes.RAST.CDS.1879.
- ATP + CoA + Acetate => H+ + Diphosphate + AMP + Acetyl-CoA in the cytosol. Acetate CoA ligase AMP forming (EC 6.2.1.1), encoded by Vibrio_splendidus_S51_bc46__testmultiplegenomes.RAST.CDS.2992.
- H2O + NADP+ + Acetaldehyde => 2 H+ + NADPH + Acetate in the cytosol. Acetaldehyde NADP plus oxidoreductase (EC 1.2.1.3, 1.2.1.4, 1.2.1.5), encoded by Vibrio_splendidus_S51_bc46__testmultiplegenomes.RAST.CDS.2353 or Vibrio_splendidus_S51_bc46__testmultiplegenomes.RAST.CDS.3605.
- D-Glucose 1-phosphate <=> D-Glucose 6-phosphate in the cytosol. alpha D Glucose 1 phosphate 1 6 phosphomutase (EC 5.4.2.2, 5.4.2.5), encoded by Vibrio_splendidus_S51_bc46__testmultiplegenomes.RAST.CDS.2324.
- D-Glycerate 2-phosphate <=> 3-Phospho-D-glycerate in the cytosol. 2 Phospho D glycerate 2 3 phosphomutase (EC 5.4.2.1, 5.4.2.11, 5.4.2.12), encoded by Vibrio_splendidus_S51_bc46__testmultiplegenomes.RAST.CDS.238.
- ATP + 3-Phospho-D-glycerate <=> ADP + 3-Phospho-D-glyceroyl phosphate in the cytosol. ATP 3 phospho D glycerate 1 phosphotransferase (EC 2.7.2.3), encoded by Vibrio_splendidus_S51_bc46__testmultiplegenomes.RAST.CDS.2719.
- Phosphate + NAD+ + Glyceraldehyde 3-phosphate <=> H+ + NADH + 3-Phospho-D-glyceroyl phosphate in the cytosol. D glyceraldehyde 3 phosphate NAD plus oxidoreductase phosphorylating (EC 1.2.1.12, 1.2.1.59), encoded by Vibrio_splendidus_S51_bc46__testmultiplegenomes.RAST.CDS.2246 or Vibrio_splendidus_S51_bc46__testmultiplegenomes.RAST.CDS.3059.
- H+ + NADPH + 3-Phospho-D-glyceroyl phosphate => Phosphate + NADP+ + Glyceraldehyde 3-phosphate in the cytosol. D glyceraldehyde 3 phosphate NADP plus oxidoreductase phosphorylating (EC 1.2.1.13, 1.2.1.59), encoded by Vibrio_splendidus_S51_bc46__testmultiplegenomes.RAST.CDS.3819.
- Glyceraldehyde 3-phosphate <=> Dihydroxyacetone phosphate in the cytosol. D glyceraldehyde 3 phosphate aldose ketose isomerase (EC 5.3.1.1), encoded by Vibrio_splendidus_S51_bc46__testmultiplegenomes.RAST.CDS.2958.
- D-Glucose <=> glc_bD in the cytosol. D glucose 1 epimerase (EC 5.1.3.3), encoded by Vibrio_splendidus_S51_bc46__testmultiplegenomes.RAST.CDS.2508.
- H2O + Arbutin 6-phosphate => Beta D glucose 6 phosphate + Hydroquinone in the cytosol. Arbutin 6 phosphate glucohydrolase (EC 3.2.1.86), encoded by Vibrio_splendidus_S51_bc46__testmultiplegenomes.RAST.CDS.4088 or Vibrio_splendidus_S51_bc46__testmultiplegenomes.RAST.CDS.953.
- Beta D glucose 6 phosphate <=> D-Fructose 6-phosphate in the cytosol. beta D Glucose 6 phosphate ketol isomerase (EC 5.3.1.9), encoded by Vibrio_splendidus_S51_bc46__testmultiplegenomes.RAST.CDS.308.
- H2O + salc6p => Beta D glucose 6 phosphate + 2 Hydroxymethyl phenol in the cytosol. Salicin 6 phosphate glucohydrolase (EC 3.2.1.86), encoded by Vibrio_splendidus_S51_bc46__testmultiplegenomes.RAST.CDS.4088 or Vibrio_splendidus_S51_bc46__testmultiplegenomes.RAST.CDS.953.